(R)-pantothenate biosynthesis in Belnapia rosea

Class: Cofactor biosynthesis. Proteins placed by automatic annotation (unreviewed entries).

Sub-pathway: (R)-pantoate from 3-methyl-2-oxobutanoate
Step 2 of 2: 2-dehydropantoate 2-reductase (EC 1.1.1.169). Genes: SAMN04487779_10011093 (A0A1G6M416), SAMN04487779_1005221 (A0A1G6T0L3), SAMN04487779_100873 (A0A1G6V118), SAMN04487779_1011132 (A0A1G6X1G4), SAMN04487779_1011131 (A0A1G6X3J7), SAMN04487779_1013108 (A0A1G6Y563), SAMN04487779_102522 (A0A1G7BGQ0)
  (R)-pantoate + NADP(+) = 2-dehydropantoate + NADPH + H(+) [RHEA:16233]

Sub-pathway: (R)-pantothenate from (R)-pantoate and beta-alanine
Step 1 of 1: pantoate--beta-alanine ligase (AMP-forming) (EC 6.3.2.1). Genes: panC (SAMN04487779_10064, A0A1G6TBY3)
  (R)-pantoate + beta-alanine + ATP = (R)-pantothenate + AMP + diphosphate + H(+) [RHEA:10912]
